Carbohydrate metabolism > oxidative pentose phosphate pathway > non-oxidative phase > transaldolase
Aegilops tauschii, MapMan bin assignment (PLAZA 5.0)

Identifier: 3.9.2.4
Parent bin: Carbohydrate metabolism > oxidative pentose phosphate pathway > non-oxidative phase

Genes assigned to this bin (1):
- AET3Gv20976400
